Katnbl1
Organism: Mus musculus (translated from human by orthology)
Evidence: text mining, prediction, high-throughput screens or automatic expansion of pathway diagrams; not curated as such by hand
Identifier: Q9CWJ3
Protein name: KATNB1-like protein 1

Text-mined or predicted regulation:
1. Transcription factors without a cited paper, each regulates transcription of Katnbl1: Ctcf [ENCODE-proximal, HOCOMOCO, JASPAR, PAZAR, DoRothEA confidence C]; E2f4, Ets1, Fos, Gata2, Prdm14, Stat1 [PAZAR, DoRothEA confidence D]; Rad21 [ENCODE-proximal]; Setdb1 [ReMap, DoRothEA confidence D]; Tfap2c [ENCODE-proximal, PAZAR, DoRothEA confidence D]